PpGpp biosynthesis in Anaerotruncus colihominis

Class: Purine metabolism. Proteins placed by automatic annotation (unreviewed entries).

Sub-pathway: ppGpp from GTP
Step 1 of 2: GTP diphosphokinase (EC 2.7.6.5). Genes: B5F11_14320 (A0A1Y4MTC1), D0435_11845 (A0A845QME1)
  GTP + ATP = guanosine 3'-diphosphate 5'-triphosphate + AMP [RHEA:22088]

Not placed at a step:
Other members. Genes: D0435_04765 (A0A845QJM7), D0435_07815 (A0A845QKH5)
